Organism: Aliirhizobium cellulosilyticum. Proteins placed by automatic annotation (unreviewed entries).

Member: anhydro-N-acetylmuramic acid kinase (EC 2.7.1.170). Genes: anmK (GGE31_005308, A0A7W6Y4T4)
  1,6-anhydro-N-acetyl-beta-muramate + ATP + H2O = N-acetyl-D-muramate 6-phosphate + ADP + H(+) [RHEA:24952]

Pathway: peptidoglycan recycling (cell wall biogenesis) in Aliirhizobium cellulosilyticum.
